Tetrahydrofolate biosynthesis in Rhodospirillum centenum SW

Class: Cofactor biosynthesis. Proteins placed by automatic annotation (unreviewed entries).

Sub-pathway: 2-amino-4-hydroxy-6-hydroxymethyl-7,8-dihydropteridine diphosphate from 7,8-dihydroneopterin triphosphate
Step 3 of 4: dihydroneopterin aldolase (EC 4.1.2.25). Genes: folB (RC1_3172, B6IW62)
  7,8-dihydroneopterin = 6-hydroxymethyl-7,8-dihydropterin + glycolaldehyde [RHEA:10540]

Sub-pathway: 7,8-dihydrofolate from 2-amino-4-hydroxy-6-hydroxymethyl-7,8-dihydropteridine diphosphate and 4-aminobenzoate
Step 2 of 2: tetrahydrofolate synthase (EC 6.3.2.17). Genes: folC (RC1_2834, B6IV82)
  (6S)-5,6,7,8-tetrahydrofolyl-(gamma-L-Glu)(n) + L-glutamate + ATP = (6S)-5,6,7,8-tetrahydrofolyl-(gamma-L-Glu)(n+1) + ADP + phosphate + H(+) [RHEA:10580]

Sub-pathway: 5,6,7,8-tetrahydrofolate from 7,8-dihydrofolate
Step 1 of 1: dihydrofolate reductase (EC 1.5.1.3). Genes: folA (RC1_1989, B6INW3)
  (6S)-5,6,7,8-tetrahydrofolate + NADP(+) = 7,8-dihydrofolate + NADPH + H(+) [RHEA:15009]

Not placed at a step:
Other members. Genes: folK (RC1_1501, B6IN08)
